Cysteine Metabolism in Neptunomonas phycophila CECT 8716
Subsystem of EMBL GEMs Neptunomonas phycophila CECT 8716, a genome-scale metabolic model of Neptunomonas phycophila CECT 8716. It holds 13 reactions and 19 genes.
The model file names no subsystems; reactions are grouped by the subsystem or pathway that their identifiers have in BiGG, VMH, KEGG or MetaCyc, so a group may be only a fragment of its pathway.

reaction | equation | compartment | EC | gene rule | PMID
AMPTASECG: Alanyl aminopeptidase (cys-gly) | Cys-Gly + H2O -> L-Cysteine + Glycine | cytosol | 3.4.13.18 | WP_075171917.1 or FLM49_RS13720 or FLM49_RS13515 | -
CYSDS: Cysteine Desulfhydrase | L-Cysteine + H2O -> Hydrogen sulfide + Ammonium + Pyruvate | cytosol | 4.4.1.8 | WP_075172332.1 | -
CYSS: Cysteine synthase | O-Acetyl-L-serine + Hydrogen sulfide -> Acetate + L-Cysteine + H+ | cytosol | 2.5.1.65 | WP_075171563.1 or cysM | -
CYSDSF: Cysteine desulfurase | L-Cysteine -> L-Alanine + Sulfur | cytosol | - | FLM49_RS13515 | -
SADT2: Sulfate adenyltransferase | ATP + GTP + H2O + Sulfate -> Adenosine 5'-phosphosulfate + GDP + Phosphate + Diphosphate | cytosol | 2.7.7.4 | WP_075170989.1 or (cysN and cysD) | -
ADSK: Adenylyl-sulfate kinase | Adenosine 5'-phosphosulfate + ATP -> ADP + H+ + 3'-Phosphoadenylyl sulfate | cytosol | 2.7.1.25 | FLM49_RS04690 | -
PAPSR: Phosphoadenylyl-sulfate reductase (thioredoxin) | 3'-Phosphoadenylyl sulfate + Reduced thioredoxin -> 2 H+ + Adenosine 3',5'-bisphosphate + Sulfite + Oxidized thioredoxin | cytosol | 1.8.4.8 | FLM49_RS05255 or trxA or (FLM49_RS05255 and trxA) | -
BPNT: 3',5'-bisphosphate nucleotidase | H2O + Adenosine 3',5'-bisphosphate -> AMP + Phosphate | cytosol | 3.1.3.7 | WP_075171328.1 | -
SULR: Sulfite reductase  NADPH2 | 5 H+ + 3 NADPH + Sulfite -> 3 H2O + Hydrogen sulfide + 3 NADP+ | cytosol | 1.8.1.2 | WP_075172781.1 | -
PAPSR2: Phosphoadenylyl-sulfate reductase (glutaredoxin) | Glutaredoxin (reduced) + 3'-Phosphoadenylyl sulfate -> Glutaredoxin (oxidized) + 2 H+ + Adenosine 3',5'-bisphosphate + Sulfite | cytosol | 1.8.4.8 | FLM49_RS05255 or FLM49_RS11440 or grxD or WP_075174233.1 or (FLM49_RS05255 and FLM49_RS11440) or (FLM49_RS05255 and grxD) or (FLM49_RS05255 and WP_075174233.1) | -
SERAT: Serine O-acetyltransferase | Acetyl-CoA + L-Serine <-> O-Acetyl-L-serine + CoA | cytosol | 2.3.1.30 | cysE | -
SLCYSS: O-acetyl-L-serine sulfhydrylase | O-Acetyl-L-serine + Thiosulfate -> Acetate + S-Sulfo-L-cysteine | cytosol | 2.5.1.47 | WP_075171270.1 or cysM | -
SCYSSL: S-sulfo-L-cysteine sulfite lyase | 2 Reduced glutathione + S-Sulfo-L-cysteine -> L-Cysteine + Oxidized glutathione + H+ + Sulfite | cytosol | - | - | -